UMP biosynthesis via de novo pathway in Palleronia aestuarii

Class: Pyrimidine metabolism. Proteins placed by automatic annotation (unreviewed entries).

Sub-pathway: (S)-dihydroorotate from bicarbonate
Step 1 of 3: carbamoyl-phosphate synthase (glutamine-hydrolyzing) (EC 6.3.5.5); glutaminase (EC 3.5.1.2). Genes: carA (LX81_02506, A0A2W7N663)
  hydrogencarbonate + L-glutamine + 2 ATP + H2O = carbamoyl phosphate + L-glutamate + 2 ADP + phosphate + 2 H(+) [RHEA:18633]
  L-glutamine + H2O = L-glutamate + NH4(+) [RHEA:15889]
Step 1 of 3: carbamoyl-phosphate synthase (glutamine-hydrolyzing) (EC 6.3.5.5); carbamoyl-phosphate synthase (ammonia) (EC 6.3.4.16). Genes: carB (LX81_00062, A0A2W7P2F3)
  hydrogencarbonate + L-glutamine + 2 ATP + H2O = carbamoyl phosphate + L-glutamate + 2 ADP + phosphate + 2 H(+) [RHEA:18633]
  hydrogencarbonate + NH4(+) + 2 ATP = carbamoyl phosphate + 2 ADP + phosphate + 2 H(+) [RHEA:18029]
Step 2 of 3: aspartate carbamoyltransferase (EC 2.1.3.2). Genes: pyrB (LX81_00014, A0A2W7NH38)
  carbamoyl phosphate + L-aspartate = N-carbamoyl-L-aspartate + phosphate + H(+) [RHEA:20013]
Step 3 of 3: dihydroorotase (EC 3.5.2.3). Genes: pyrC (LX81_00957, A0A2W7NDU3)
  (S)-dihydroorotate + H2O = N-carbamoyl-L-aspartate + H(+) [RHEA:24296]

Sub-pathway: orotate from (S)-dihydroorotate (quinone route)
Step 1 of 1: dihydroorotate dehydrogenase (quinone) (EC 1.3.5.2). Genes: LX81_02541 (A0A2W7N5C2)
  (S)-dihydroorotate + a quinone = orotate + a quinol [RHEA:30187]

Sub-pathway: UMP from orotate
Step 1 of 2: orotate phosphoribosyltransferase (EC 2.4.2.10). Genes: pyrE (LX81_00956, A0A2W7NJS9)
  orotidine 5'-phosphate + diphosphate = orotate + 5-phospho-alpha-D-ribose 1-diphosphate [RHEA:10380]
Step 2 of 2: orotidine-5'-phosphate decarboxylase (EC 4.1.1.23). Genes: pyrF (LX81_00004, A0A2W7NH28)
  orotidine 5'-phosphate + H(+) = UMP + CO2 [RHEA:11596]
